Pentose and glucuronate interconversions in unclassified Ruminococcaceae (metagenomic species pangenome msp_1163)
Subsystem of Gut microbiome atlas model msp_1163, a genome-scale metabolic model of unclassified Ruminococcaceae (metagenomic species pangenome msp_1163). It holds 3 reactions.
The model file names no subsystems; reactions are grouped by the subsystem or pathway that their identifiers have in BiGG, VMH, KEGG or MetaCyc, so a group may be only a fragment of its pathway.

1. UDPglucose:NAD+ oxidoreductase, EC 1.1.1.22
   H2O + 2 NAD + UDP-glucose -> 2 NADH + 3 H+ + UDPglucuronate  (cytosol)

2. D-xylose:NADP+ 1-oxidoreductase, EC 1.1.1.179
   NADP + Xylose <-> NADPH + H+ + D-Xylonolactone  (cytosol)

3. beta-D-Glucuronoside glucuronosohydrolase, EC 3.2.1.31
   H2O + Glucuronide -> Alcohol + Glucuronate  (cytosol)